Lanosterol biosynthesis in Cottoperca gobio

Class: Terpene metabolism. Proteins placed by automatic annotation (unreviewed entries).

Sub-pathway: lanosterol from farnesyl diphosphate
Step 1 of 3: squalene synthase (EC 2.5.1.21). Genes: fdft1 (A0A6J2P6I1)
  2 (2E,6E)-farnesyl diphosphate + NADPH + H(+) = squalene + 2 diphosphate + NADP(+) [RHEA:32295]
  2 (2E,6E)-farnesyl diphosphate + NADH + H(+) = squalene + 2 diphosphate + NAD(+) [RHEA:32299]
  presqualene diphosphate + NADPH + H(+) = squalene + diphosphate + NADP(+) [RHEA:22232]
  presqualene diphosphate + NADH + H(+) = squalene + diphosphate + NAD(+) [RHEA:22228]
  2 (2E,6E)-farnesyl diphosphate = presqualene diphosphate + diphosphate [RHEA:22672]
Step 1 of 3: squalene synthase (EC 2.5.1.21). Genes: fdft1 (A0A6J2P8F5)
  2 (2E,6E)-farnesyl diphosphate + NADPH + H(+) = squalene + 2 diphosphate + NADP(+) [RHEA:32295]
  2 (2E,6E)-farnesyl diphosphate + NADH + H(+) = squalene + 2 diphosphate + NAD(+) [RHEA:32299]
  2 (2E,6E)-farnesyl diphosphate = presqualene diphosphate + diphosphate [RHEA:22672]
  presqualene diphosphate + NADPH + H(+) = squalene + diphosphate + NADP(+) [RHEA:22232]
  presqualene diphosphate + NADH + H(+) = squalene + diphosphate + NAD(+) [RHEA:22228]
Step 2 of 3: squalene monooxygenase (EC 1.14.14.17). Genes: sqlea (A0A6J2R9R3)
  squalene + reduced [NADPH--hemoprotein reductase] + O2 = (S)-2,3-epoxysqualene + oxidized [NADPH--hemoprotein reductase] + H2O + H(+) [RHEA:25282]
